L-isoleucine biosynthesis in Bremerella cremea

Class: Amino-acid biosynthesis. Proteins placed by automatic annotation (unreviewed entries).

Sub-pathway: 2-oxobutanoate from L-threonine
Step 1 of 1: threonine ammonia-lyase (EC 4.3.1.19). Genes: ilvA (DTL42_15050, A0A368KR82)
  L-threonine = 2-oxobutanoate + NH4(+) [RHEA:22108]

Sub-pathway: 2-oxobutanoate from pyruvate
Step 1 of 3: (R)-citramalate synthase (EC 2.3.3.21). Genes: DTL42_03370 (A0A368KWW5)
  pyruvate + acetyl-CoA + H2O = (3R)-citramalate + CoA + H(+) [RHEA:19045]

Sub-pathway: L-isoleucine from 2-oxobutanoate
Step 1 of 4: acetolactate synthase (EC 2.2.1.6). Genes: ilvB (DTL42_16355, A0A368KNY9), DTL42_07960 (A0A368KV51)
  2 pyruvate + H(+) = (2S)-2-acetolactate + CO2 [RHEA:25249]
Step 2 of 4: ketol-acid reductoisomerase (NADP(+)) (EC 1.1.1.86); ketol-acid reductoisomerase [NAD(P)(+)] (EC 1.1.1.383). Genes: ilvC (DTL42_07965, A0A368KT83)
  (2R)-2,3-dihydroxy-3-methylbutanoate + NADP(+) = (2S)-2-acetolactate + NADPH + H(+) [RHEA:22068]
  (2R,3R)-2,3-dihydroxy-3-methylpentanoate + NADP(+) = (S)-2-ethyl-2-hydroxy-3-oxobutanoate + NADPH + H(+) [RHEA:13493]
Step 3 of 4: dihydroxy-acid dehydratase (EC 4.2.1.9). Genes: ilvD (DTL42_21760, A0A368KNV4)
  (2R)-2,3-dihydroxy-3-methylbutanoate = 3-methyl-2-oxobutanoate + H2O [RHEA:24809]
  (2R,3R)-2,3-dihydroxy-3-methylpentanoate = (S)-3-methyl-2-oxopentanoate + H2O [RHEA:27694]
Step 4 of 4: branched-chain-amino-acid transaminase (EC 2.6.1.42). Genes: ilvE (DTL42_00315, A0A368L004)
  L-leucine + 2-oxoglutarate = 4-methyl-2-oxopentanoate + L-glutamate [RHEA:18321]
  L-isoleucine + 2-oxoglutarate = (S)-3-methyl-2-oxopentanoate + L-glutamate [RHEA:24801]
  L-valine + 2-oxoglutarate = 3-methyl-2-oxobutanoate + L-glutamate [RHEA:24813]
